Mismatch repair - Rahnella aceris Y9602
KEGG pathway rah03430
Organism: Rahnella aceris Y9602 (Prokaryotes > Bacteria > Enterobacteria > Rahnella)
Projected from a reference pathway through KEGG orthologs, so not all of it need apply to this organism.
Class: Genetic Information Processing > Replication and repair

DNA mismatch repair (MMR) is a highly conserved biological pathway that plays a key role in maintaining genomic stability. MMR corrects DNA mismatches generated during DNA replication, thereby preventing mutations from becoming permanent in dividing cells. MMR also suppresses homologous recombination and was recently shown to play a role in DNA damage signaling. Defects in MMR are associated with genome-wide instability, predisposition to certain types of cancer including HNPCC, resistance to certain chemotherapeutic agents, and abnormalities in meiosis and sterility in mammalian systems. The Escherichia coli MMR pathway has been extensively studied and is well characterized. In E. coli, the mismatch-activated MutS-MutL-ATP complex licenses MutH to incise the nearest unmethylated GATC sequence. UvrD and an exonuclease generate a gap. This gap is filled by pol III and DNA ligase. The GATC sites are then methylated by Dam. Several human MMR proteins have been identified based on their homology to E. coli MMR proteins. These include human homologs of MutS and MutL. Although E. coli MutS and MutL proteins are homodimers, human MutS and MutL homologs are heterodimers. The role of hemimethylated dGATC sites as a signal for strand discrimination is not conserved from E. coli to human. Human MMR is presumed to be nick-directed in vivo, and is thought to discriminate daughter and template strands using a strand-specific nick.

## Genes
* Rahaq_0688: DNA mismatch repair protein MutS [K03555]
* Rahaq_0425: DNA mismatch repair protein MutL [K03572]
* Rahaq_0831: DNA mismatch repair endonuclease mutH [K03573]
* Rahaq_4241: DNA helicase II [K03657; EC 5.6.2.4]
* Rahaq_1581: Exodeoxyribonuclease I [K01141; EC 3.1.11.1]
* Rahaq_1055: exodeoxyribonuclease VII, large subunit [K03601; EC 3.1.11.6]
* Rahaq_3370: exodeoxyribonuclease VII, small subunit [K03602; EC 3.1.11.6]
* Rahaq_4791: Exonuclease RNase T and DNA polymerase III [K10857; EC 3.1.11.-]
* Rahaq_0781: single-stranded-DNA-specific exonuclease RecJ [K07462; EC 3.1.-.-]
* Rahaq_4064: single-strand binding protein [K03111]
* Rahaq_0878: DNA polymerase III, alpha subunit [K02337; EC 2.7.7.7]
* Rahaq_0002: DNA polymerase III, beta subunit [K02338; EC 2.7.7.7]
* Rahaq_3311: DNA polymerase III, subunits gamma and tau [K02343; EC 2.7.7.7]
* Rahaq_3202: DNA polymerase III, delta subunit [K02340; EC 2.7.7.7]
* Rahaq_2949: DNA polymerase III, delta prime subunit [K02341; EC 2.7.7.7]
* Rahaq_0923: DNA polymerase III, epsilon subunit [K02342; EC 2.7.7.7]
* Rahaq_1170: DNA polymerase II beta subunit [K02345; EC 2.7.7.7]
* Rahaq_2885: DNA polymerase II beta subunit [K02345; EC 2.7.7.7]
* Rahaq_3869: DNA-directed DNA polymerase [K02339; EC 2.7.7.7]
* Rahaq_3834: DNA polymerase III psi subunit [K02344; EC 2.7.7.7]
* Rahaq_1110: DNA ligase, NAD-dependent [K01972; EC 6.5.1.2]
* Rahaq_4368: DNA ligase (NAD(+)) [K01972; EC 6.5.1.2]
* Rahaq_0271: DNA adenine methylase [K06223; EC 2.1.1.72]
